Cell cycle organisation > mitosis and meiosis > sister chromatid separation > cohesin dissociation > centromeric cohesion protection factor (SGO)
Capsicum annuum, MapMan bin assignment (PLAZA 5.0)

Identifier: 13.3.4.4.2
Parent bin: Cell cycle organisation > mitosis and meiosis > sister chromatid separation > cohesin dissociation

Genes assigned to this bin (3):
- CAN.G459.30
- CAN.G546.40
- CAN.G694.42
